MapMan bin: Photosynthesis > photophosphorylation > linear electron flow > ferredoxin-NADP reductase (FNR) activity
Species: Solanum lycopersicum
Database: MapMan bin assignment (MapMan store resource 539)
Identifier: 1.1.5.2
Parent bin: Photosynthesis > photophosphorylation > linear electron flow
Child terms with annotated genes: Photosynthesis > photophosphorylation > linear electron flow > ferredoxin-NADP reductase (FNR) activity > ferredoxin-NADP oxidoreductase (2); Photosynthesis > photophosphorylation > linear electron flow > ferredoxin-NADP reductase (FNR) activity > FNR membrane-tethering (3); Photosynthesis > photophosphorylation > linear electron flow > ferredoxin-NADP reductase (FNR) activity > regulatory protein (LIR1) of FNR activity (1)

Photosynthesis > photophosphorylation > linear electron flow > ferredoxin-NADP reductase (FNR) activity > ferredoxin-NADP oxidoreductase (2):
- LOC101251845 (ferredoxin--NADP reductase, leaf-type isozyme, chloroplastic-like)
- LOC101261284 (ferredoxin--NADP reductase, leaf-type isozyme, chloroplastic)

Photosynthesis > photophosphorylation > linear electron flow > ferredoxin-NADP reductase (FNR) activity > FNR membrane-tethering (3):
LOC101245302, LOC101262961, Solyc01g095670

Photosynthesis > photophosphorylation > linear electron flow > ferredoxin-NADP reductase (FNR) activity > regulatory protein (LIR1) of FNR activity (1):
- Solyc09g092110
